Gluconeogenesis in Faecalibacillus intestinalis

Class: Carbohydrate biosynthesis. Proteins placed by automatic annotation (unreviewed entries).

Member: glucose-6-phosphate isomerase (EC 5.3.1.9). Genes: pgi (C7U54_13820, A0A2T3FK60)
  alpha-D-glucose 6-phosphate = beta-D-fructose 6-phosphate [RHEA:11816]
Member: triose-phosphate isomerase (EC 5.3.1.1). Genes: tpiA (C7U54_10770, A0A2T3FWC6)
  D-glyceraldehyde 3-phosphate = dihydroxyacetone phosphate [RHEA:18585]
Member: phosphoenolpyruvate carboxykinase (ATP) (EC 4.1.1.49). Genes: pckA (C7U54_11820, A0A2T3FSE8)
  oxaloacetate + ATP = phosphoenolpyruvate + ADP + CO2 [RHEA:18617]
